Flp/Tad pili in Rhodobaca barguzinensis alga05

Genome GCF_001870665.2 (Alphaproteobacteria); 10 of 12 orthologous groups present.

- CpaA, Flp/Tad pilus assembly peptidase CpaA/TadV (COG4960): BG454_RS14160 (WP_071481299.1, 167 aa)
- CpaB, Flp/Tad pilus assembly protein CpaB/RcpC (COG3745): BG454_RS14115 (WP_071481294.1, 277 aa), BG454_RS17865 (WP_071482415.1, 256 aa)
- CpaC, Flp/Tad pilus assembly secretin CpaC/RcpA (COG4964): BG454_RS14120 (WP_071481295.1, 454 aa)
- CpaE, Flp/Tad pilus assembly ATPase CpaE/TadZ, contains N-terminal REC/TadZ_N domain (COG4963): BG454_RS14130 (WP_071482222.1, 408 aa), BG454_RS17870 (WP_232727321.1, 402 aa)
- CpaF, Flp/Tad pilus assembly ATPase CpaF/TadA (COG4962): BG454_RS14135 (WP_071481296.1, 488 aa), BG454_RS17875 (WP_071482413.1, 473 aa)
- Flp, Flp/Tad pilus pilin protein Flp (COG3847): BG454_RS17860 (WP_071482473.1, 57 aa)
- TadB, Flp/Tad pilus assembly platform protein TadB (COG4965): BG454_RS14140 (WP_071481297.1, 322 aa), BG454_RS17880 (WP_071482412.1, 335 aa)
- TadC, Flp/Tad pilus assembly platform protein TadC (COG2064): BG454_RS14145 (WP_071481298.1, 326 aa), BG454_RS17885 (WP_071482472.1, 322 aa)
- TadD, Flp/Tad pilus assembly pilotin TadD, contains TPR repeats (COG5010): BG454_RS08770 (WP_071480449.1, 189 aa), BG454_RS14150 (WP_084635132.1, 182 aa), BG454_RS14155 (WP_071482224.1, 285 aa)
- TadE, Flp/Tad pilus assembly protein TadE/TadG (TadG includes C-terminal von Willebrand factor A (vWFA) domain) (COG4961): BG454_RS04290 (WP_071479216.1, 181 aa), BG454_RS04295 (WP_134014056.1, 619 aa), BG454_RS08580 (WP_198510675.1, 455 aa), BG454_RS08585 (WP_157798922.1, 168 aa), BG454_RS08590 (WP_071480423.1, 214 aa), BG454_RS17850 (WP_071482417.1, 130 aa), BG454_RS17855 (WP_071482416.1, 148 aa)
Not found in this genome: RcpB (COG6008), TadF (COG6007)
